Organism: Rhizosphaericola mali. Proteins placed by automatic annotation (unreviewed entries).

Member: acyl phosphate:glycerol-3-phosphate acyltransferase (EC 2.3.1.275). Genes: plsY (E0W69_017780, A0A5P2G4H7)
  an acyl phosphate + sn-glycerol 3-phosphate = a 1-acyl-sn-glycero-3-phosphate + phosphate [RHEA:34075]
Member: phosphate acyltransferase (EC 2.3.1.274). Genes: plsX (E0W69_014275, A0A5P2G6N8)
  a fatty acyl-[ACP] + phosphate = an acyl phosphate + holo-[ACP] [RHEA:42292]

Pathway: phospholipid metabolism (lipid metabolism) in Rhizosphaericola mali.
